Hydrogen sulfide biosynthesis in Constantimarinum furrinae

Class: Sulfur metabolism. Proteins placed by automatic annotation (unreviewed entries).

Sub-pathway: sulfite from sulfate
Step 2 of 3: adenylyl-sulfate kinase (EC 2.7.1.25). Genes: cysC (ALE3EI_2421, A0A7G8PX93)
  adenosine 5'-phosphosulfate + ATP = 3'-phosphoadenylyl sulfate + ADP + H(+) [RHEA:24152]
